Gemmobacter-aquarius (paromita98/RECONSTRUCTION-OF-GENOME-SCALE-METABOLIC-MODEL): PWY-8328
Organism: Paragemmobacter aquarius
3 reactions and 2 genes.

1. Acetate:CoA ligase (AMP-forming) (rxn00175_c0), EC 6.2.1.1
   ATP + CoA + Acetate -> PPi + H+ + AMP + Acetyl-CoA  (cytosol)
   Genes: NZ_CP028918_1_2774132_2775970 or NZ_CP028918_1_3220655_3218724
   KEGG R00235; MetaNetX MNXR95413

2. ATP:acetate adenylyltransferase (rxn00226_c0), EC 6.2.1.1
   ATP + Acetate -> PPi + Acetyl adenylate  (cytosol)
   Genes: NZ_CP028918_1_2774132_2775970 or NZ_CP028918_1_3220655_3218724
   KEGG R00316; MetaNetX MNXR105307

3. acetyl adenylate:CoA acetyltransferase (rxn00176_c0), EC 6.2.1.1
   CoA + Acetyl adenylate -> H+ + AMP + Acetyl-CoA  (cytosol)
   Genes: NZ_CP028918_1_2774132_2775970 or NZ_CP028918_1_3220655_3218724
   KEGG R00236; MetaNetX MNXR105304

Genes: NZ_CP028918_1_2774132_2775970, NZ_CP028918_1_3220655_3218724